A KEGG organism pathway
Organism: Roseateles depolymerans (Prokaryotes > Bacteria > Betaproteobacteria > Roseateles)
Derived from the reference map by orthology, which does not show that the pathway is active here.

[Reaction sequence 1]
1) Acetyl-CoA + Oxaloacetate <=> Citrate. Citrate + CoA <=> Acetyl-CoA + H2O + Oxaloacetate (R00351, EC 2.3.3.1). Catalysed by citrate synthase: RD2015_2753.
2) Citrate <=> Isocitrate. Citrate <=> cis-Aconitate + H2O (R01325, EC 4.2.1.3). Catalysed by aconitate hydratase 2 / 2-methylisocitrate dehydratase: RD2015_2765; aconitate hydratase A / 2-methylisocitrate dehydratase: RD2015_1831. Then: Isocitrate <=> cis-Aconitate + H2O (R01900, EC 4.2.1.3). Catalysed by aconitate hydratase 2 / 2-methylisocitrate dehydratase: RD2015_2765; aconitate hydratase A / 2-methylisocitrate dehydratase: RD2015_1831. Alternatively: Citrate <=> Isocitrate (R01324, EC 4.2.1.3). Catalysed by aconitate hydratase 2 / 2-methylisocitrate dehydratase: RD2015_2765; aconitate hydratase A / 2-methylisocitrate dehydratase: RD2015_1831.
3) Isocitrate => 2-Oxoglutarate. Isocitrate + NADP+ <=> Oxalosuccinate + NADPH + H+ (R01899, EC 1.1.1.42). Catalysed by isocitrate dehydrogenase: RD2015_3296. Then: Oxalosuccinate <=> 2-Oxoglutarate + CO2 (R00268, EC 1.1.1.42). Catalysed by isocitrate dehydrogenase: RD2015_3296. Alternatively: Isocitrate + NADP+ <=> 2-Oxoglutarate + CO2 + NADPH + H+ (R00267, EC 1.1.1.42). Catalysed by isocitrate dehydrogenase: RD2015_3296.
4) 2-Oxoglutarate + Enzyme N6-(lipoyl)lysine => [Dihydrolipoyllysine-residue succinyltransferase] S-succinyldihydrolipoyllysine. 2-Oxoglutarate + Thiamin diphosphate <=> 3-Carboxy-1-hydroxypropyl-ThPP + CO2 (R00621, EC 1.2.4.2). Catalysed by 2-oxoglutarate dehydrogenase E1 component: RD2015_1467, RD2015_1473, RD2015_776. Then: 3-Carboxy-1-hydroxypropyl-ThPP + Enzyme N6-(lipoyl)lysine <=> [Dihydrolipoyllysine-residue succinyltransferase] S-succinyldihydrolipoyllysine + Thiamin diphosphate (R03316, EC 1.2.4.2). Catalysed by 2-oxoglutarate dehydrogenase E1 component: RD2015_1467, RD2015_1473, RD2015_776. Alternatively: 2-Oxoglutarate + Enzyme N6-(lipoyl)lysine <=> [Dihydrolipoyllysine-residue succinyltransferase] S-succinyldihydrolipoyllysine + CO2 (R01700, EC 1.2.4.2). Catalysed by 2-oxoglutarate dehydrogenase E1 component: RD2015_1467, RD2015_1473, RD2015_776.
5) [Dihydrolipoyllysine-residue succinyltransferase] S-succinyldihydrolipoyllysine <=> Succinyl-CoA + Enzyme N6-(dihydrolipoyl)lysine. Succinyl-CoA + Enzyme N6-(dihydrolipoyl)lysine <=> CoA + [Dihydrolipoyllysine-residue succinyltransferase] S-succinyldihydrolipoyllysine (R02570, EC 2.3.1.61). Catalysed by 2-oxoglutarate dehydrogenase E2 component (dihydrolipoamide succinyltransferase): RD2015_1474.
6) Enzyme N6-(dihydrolipoyl)lysine <=> Enzyme N6-(lipoyl)lysine. Enzyme N6-(dihydrolipoyl)lysine + NAD+ <=> Enzyme N6-(lipoyl)lysine + NADH + H+ (R07618, EC 1.8.1.4). Catalysed by dihydrolipoyl dehydrogenase: RD2015_1337, RD2015_1475.
7) Succinyl-CoA <=> Succinate. ATP + Succinate + CoA <=> ADP + Orthophosphate + Succinyl-CoA (R00405, EC 6.2.1.5). Catalysed by succinyl-CoA synthetase alpha subunit: RD2015_4701; succinyl-CoA synthetase beta subunit: RD2015_4702.
8) Succinate <=> Fumarate. Quinone + Succinate <=> Hydroquinone + Fumarate (R02164, EC 1.3.5.1). Catalysed by succinate dehydrogenase flavoprotein subunit: RD2015_2756; succinate dehydrogenase iron-sulfur subunit: RD2015_2755; succinate dehydrogenase cytochrome b subunit: RD2015_2758; succinate dehydrogenase membrane anchor subunit: RD2015_2757.
9) Fumarate <=> (S)-Malate. (S)-Malate <=> Fumarate + H2O (R01082, EC 4.2.1.2). Catalysed by fumarate hydratase, class I: RD2015_1973; fumarate hydratase, class II: RD2015_684, RD2015_897.
10) (S)-Malate <=> Oxaloacetate. (S)-Malate + NAD+ <=> Oxaloacetate + NADH + H+ (R00342, EC 1.1.1.37). Catalysed by malate dehydrogenase: RD2015_2760.

[Reaction sequence 2]
1) Pyruvate + Thiamin diphosphate => 2-(alpha-Hydroxyethyl)thiamine diphosphate. Pyruvate + Thiamin diphosphate <=> 2-(alpha-Hydroxyethyl)thiamine diphosphate + CO2 (R00014, EC 1.2.4.1). Catalysed by pyruvate dehydrogenase E1 component: RD2015_1335.
2) 2-(alpha-Hydroxyethyl)thiamine diphosphate + Enzyme N6-(lipoyl)lysine <=> [Dihydrolipoyllysine-residue acetyltransferase] S-acetyldihydrolipoyllysine + Thiamin diphosphate (R03270, EC 1.2.4.1). Catalysed by pyruvate dehydrogenase E1 component: RD2015_1335.
3) [Dihydrolipoyllysine-residue acetyltransferase] S-acetyldihydrolipoyllysine <=> Acetyl-CoA + Enzyme N6-(dihydrolipoyl)lysine. Acetyl-CoA + Enzyme N6-(dihydrolipoyl)lysine <=> CoA + [Dihydrolipoyllysine-residue acetyltransferase] S-acetyldihydrolipoyllysine (R02569, EC 2.3.1.12). Catalysed by pyruvate dehydrogenase E2 component (dihydrolipoyllysine-residue acetyltransferase): RD2015_1336.
- Alternative to steps 1-3: Pyruvate => Acetyl-CoA. Pyruvate + CoA + NAD+ <=> Acetyl-CoA + CO2 + NADH + H+ (R00209, EC 1.2.1.104). Catalysed by pyruvate dehydrogenase E1 component: RD2015_1335; dihydrolipoyl dehydrogenase: RD2015_1337, RD2015_1475; pyruvate dehydrogenase E2 component (dihydrolipoyllysine-residue acetyltransferase): RD2015_1336.
4) Enzyme N6-(dihydrolipoyl)lysine <=> Enzyme N6-(lipoyl)lysine. Reaction R07618 (RD2015_1337, RD2015_1475), as in step 6 of reaction sequence 1.

[Further reactions]
- Oxaloacetate => Phosphoenolpyruvate. GTP + Oxaloacetate <=> GDP + Phosphoenolpyruvate + CO2 (R00431, EC 4.1.1.32). Catalysed by phosphoenolpyruvate carboxykinase (GTP): RD2015_196.
- Oxaloacetate => Phosphoenolpyruvate. ITP + Oxaloacetate <=> IDP + Phosphoenolpyruvate + CO2 (R00726, EC 4.1.1.32). Catalysed by phosphoenolpyruvate carboxykinase (GTP): RD2015_196.

[Compounds on the reference map, across all species]
Pyruvate; Acetyl-CoA; 2-Oxoglutarate; Oxaloacetate; Succinate; Thiamin diphosphate; Phosphoenolpyruvate; Succinyl-CoA; Fumarate; (S)-Malate; Citrate; Isocitrate; cis-Aconitate; 2-(alpha-Hydroxyethyl)thiamine diphosphate; Oxalosuccinate; 3-Carboxy-1-hydroxypropyl-ThPP; Enzyme N6-(lipoyl)lysine; Enzyme N6-(dihydrolipoyl)lysine; [Dihydrolipoyllysine-residue succinyltransferase] S-succinyldihydrolipoyllysine; [Dihydrolipoyllysine-residue acetyltransferase] S-acetyldihydrolipoyllysine

This pathway is Citrate cycle (TCA cycle) - Roseateles depolymerans.
KEGG pathway rdp00020
Class: Metabolism > Carbohydrate metabolism

The citrate cycle (TCA cycle, Krebs cycle) is an important aerobic pathway for the final steps of the oxidation of carbohydrates and fatty acids. The cycle starts with acetyl-CoA, the activated form of acetate, derived from glycolysis and pyruvate oxidation for carbohydrates and from beta oxidation of fatty acids. The two-carbon acetyl group in acetyl-CoA is transferred to the four-carbon compound of oxaloacetate to form the six-carbon compound of citrate. In a series of reactions two carbons in citrate are oxidized to CO2 and the reaction pathway supplies NADH for use in the oxidative phosphorylation and other metabolic processes. The pathway also supplies important precursor metabolites including 2-oxoglutarate. At the end of the cycle the remaining four-carbon part is transformed back to oxaloacetate. According to the genome sequence data, many organisms seem to lack genes for the full cycle, but contain genes for specific segments.

[Modules complete in this genome]
- Citrate cycle, first carbon oxidation, oxaloacetate => 2-oxoglutarate (M00010)
- Citrate cycle, second carbon oxidation, 2-oxoglutarate => oxaloacetate (M00011)
- Gluconeogenesis, oxaloacetate => fructose-6P (M00003)
- Citrate cycle (TCA cycle, Krebs cycle) (M00009)
- Pyruvate oxidation, pyruvate => acetyl-CoA (M00307)

[Related pathways]
- Glycolysis / Gluconeogenesis; Ascorbate and aldarate metabolism; Fatty acid biosynthesis; Fatty acid degradation; Oxidative phosphorylation; Arginine biosynthesis; Alanine, aspartate and glutamate metabolism; Valine, leucine and isoleucine degradation; Tyrosine metabolism; D-Amino acid metabolism; Glyoxylate and dicarboxylate metabolism
